AGORA2 Alistipes finegoldii DSM 17242: Peptide metabolism
Organism: Alistipes finegoldii DSM 17242
18 reactions and 3 genes.

1. Hydrolysis of L-alanyl-L-aspartate, EC 3.4.11.23
   L-alanyl-L-aspartate + H2O <=> L-alanine + L-aspartate  (cytosol)
   Genes: g.27343.CDS.1237 or (g.27343.CDS.2567 or g.27343.CDS.2053)

2. Hydrolysis of L-alanyl-L-glutamine, EC 3.4.11.23
   L-alanyl-L-glutamine + H2O <=> L-alanine + L-glutamine  (cytosol)
   Genes: g.27343.CDS.1237 or (g.27343.CDS.2567 or g.27343.CDS.2053)

3. Hydrolysis of L-alanyl-L-glutamate, EC 3.4.11.23
   L-alanyl-L-glutamate + H2O <=> L-alanine + L-glutamate  (cytosol)
   Genes: g.27343.CDS.1237 or (g.27343.CDS.2053 or g.27343.CDS.2567)

4. Hydrolysis of L-alanylglycine, EC 3.4.11.23
   L-alanylglycine + H2O <=> L-alanine + Glycine  (cytosol)
   Genes: g.27343.CDS.1237 or (g.27343.CDS.2053 or g.27343.CDS.2567)

5. Hydrolysis of L-alanyl-L-histidine, EC 3.4.11.23
   L-alanyl-L-histidine + H2O <=> L-alanine + L-histidine  (cytosol)
   Genes: g.27343.CDS.1237 or (g.27343.CDS.2567 or g.27343.CDS.2053)

6. Hydrolysis of L-alanyl-L-leucine, EC 3.4.11.23
   L-alanyl-L-leucine + H2O <=> L-alanine + L-leucine  (cytosol)
   Genes: g.27343.CDS.1237 or (g.27343.CDS.2567 or g.27343.CDS.2053)

7. Hydrolysis of L-alanyl-L-threonine, EC 3.4.11.23
   L-alanyl-L-threonine + H2O <=> L-alanine + L-threonine  (cytosol)
   Genes: g.27343.CDS.1237 or (g.27343.CDS.2053 or g.27343.CDS.2567)

8. Hydrolysis of L-methionyl-L-alanine, EC 3.4.11.23
   H2O + L-methionyl-L-alanine <=> L-alanine + L-methionine  (cytosol)
   Genes: g.27343.CDS.1237 or (g.27343.CDS.2053 or g.27343.CDS.2567)

9. Hydrolysis of Glycyl-L-methionine, EC 3.4.11.23
   Glycyl-L-methionine + H2O <=> Glycine + L-methionine  (cytosol)
   Genes: g.27343.CDS.1237 or (g.27343.CDS.2053 or g.27343.CDS.2567)

10. Hydrolysis of Glycyl-L-asparagine, EC 3.4.11.23
   Glycyl-L-asparagine + H2O <=> L-asparagine + Glycine  (cytosol)
   Genes: g.27343.CDS.1237 or (g.27343.CDS.2053 or g.27343.CDS.2567)

11. Hydrolysis of Glycyl-L-aspartate, EC 3.4.11.23
   Glycyl-L-aspartate + H2O <=> L-aspartate + Glycine  (cytosol)
   Genes: g.27343.CDS.1237 or (g.27343.CDS.2567 or g.27343.CDS.2053)

12. Hydrolysis of Glycyl-L-glutamine, EC 3.4.11.23
   Glycyl-L-glutamine + H2O <=> L-glutamine + Glycine  (cytosol)
   Genes: g.27343.CDS.1237 or (g.27343.CDS.2567 or g.27343.CDS.2053)

13. Hydrolysis of Glycyl-L-glutamate, EC 3.4.11.23
   Glycyl-L-glutamate + H2O <=> L-glutamate + Glycine  (cytosol)
   Genes: g.27343.CDS.1237 or (g.27343.CDS.2053 or g.27343.CDS.2567)

14. Hydrolysis of Glycylleucine, EC 3.4.11.2
   Glycylleucine + H2O <=> Glycine + L-leucine  (cytosol)
   Genes: g.27343.CDS.1237 or (g.27343.CDS.2053 or g.27343.CDS.2567)

15. Hydrolysis of Glycylphenylalanine, EC 3.4.11.2
   Glycylphenylalanine + H2O <=> Glycine + L-phenylalanine  (cytosol)
   Genes: g.27343.CDS.1237 or (g.27343.CDS.2567 or g.27343.CDS.2053)

16. Hydrolysis of Prolylglycine, EC 3.4.13.18
   Glycylproline + H2O <=> Glycine + L-proline  (cytosol)
   Genes: g.27343.CDS.1237 or (g.27343.CDS.2567 or g.27343.CDS.2053)

17. Hydrolysis of Glycyl-L-tyrosine, EC 3.4.11.23
   Glycyl-L-tyrosine + H2O <=> Glycine + L-tyrosine  (cytosol)
   Genes: g.27343.CDS.1237 or (g.27343.CDS.2567 or g.27343.CDS.2053)

18. Gly-Cys aminopeptidase
   Gly-Cys + H2O => L-cysteine + Glycine  (cytosol)
   Genes: g.27343.CDS.1237 or (g.27343.CDS.2053 or g.27343.CDS.2567)